A KEGG organism pathway
Organism: Acidithiobacillus ferruginosus (Prokaryotes > Bacteria > other Pseudomonadota > Acidithiobacillus)
The steps and any description are KEGG's general ones. This genome's genes are matched to them by orthology.
Only part of this genome's gene assignments is listed here.

Genes
  murF (HF292_001800): UDP-N-acetylmuramoyl-tripeptide--D-alanyl-D-alanine ligase [K01929; EC 6.3.2.10]

The pathway described above: Vancomycin resistance - Acidithiobacillus ferruginosus
KEGG pathway afer01502
Class: Human Diseases > Drug resistance: antimicrobial

Vancomycin (VCM) is a glycopeptide antibiotic agent that inhibits the synthesis of peptidolgycan in the production of bacterial cell walls. It is active in most Gram-positive bacteria and acts by binding to the D-Ala-D-Ala C-terminus of pentapeptide, thus blocking the addition of subunits to the peptidoglycan backbone. The resistance to VCM was first described among enterococci in the late 1980s in Europe. Subsequently, vancomycin-resistant enteococci (VRE) have been observed in many countries. The genes encoding resistance are carried on plasmids that can tranfer themselves from cell to cell and on tranponsons that can jump from plamids to the chromosome. Up to now, at least six resistance operon types are characterized, namely VanA, VanB, VanC, VanD, VanE and VanG. The VanA and VanB operons are detected on plasmids or in the chromosome, whereas the rest are found in the chromosome. In addition, Streptomyces, which is non-pathogenic, non-glycopeptide-producing actinomycete, also shows high-level resistance to VCM. In Streptomyces, novel genes (vanK and vanJ) are characterized with no counterparts found in the resistance clusters of pathogenic bacteria. The expression of vancomycin resistance pathway is induced by the VanS-VanR two component system, and D-Ala-D-Lac or D-Ala-D-Ser dipsipeptides are formed in place of D-Ala-D-Ala dipeptide. Thus, VCM cannot bind to pentadepsipeptide[D-Lac] or pentadepsipeptide[D-Ser]. The D-Ala-D-Lac variation shows high levels of resistance to VCM, especially in VanA type, wheras the D-Ala-D-Ser variation shows low levels of resistance. The modified pepidoglycan can interact with cross-linking enzymes (PBPs), thus cell wall is successfully formed.
